MapMan bin: Cell cycle organisation > organelle division > plastid division > FtsZ prokaryotic-tubulin filaments > component FtsZ2
Species: Lactuca sativa
Database: MapMan bin assignment (PLAZA 5.0)
Identifier: 13.6.1.1.2
Parent bin: Cell cycle organisation > organelle division > plastid division > FtsZ prokaryotic-tubulin filaments

Genes assigned to this bin (2):
- Lsat_1_v5_gn_5_166181
- Lsat_1_v5_gn_9_20520
